Transport, Outer Membrane in Amycolatopsis benzoatilytica AK 16 65
Subsystem of EMBL GEMs Amycolatopsis benzoatilytica AK 16 65, a genome-scale metabolic model of Amycolatopsis benzoatilytica AK 16 65. It holds 15 reactions and 1 gene.
The model file names no subsystems; reactions are grouped by the subsystem or pathway that their identifiers have in BiGG, VMH, KEGG or MetaCyc, so a group may be only a fragment of its pathway.

1. Ketogluconate transport via diffusion  extracellular to periplasm
   2-Dehydro-D-gluconate [extracellular space] <-> 2-Dehydro-D-gluconate [periplasm]

2. 3,4DHBZt2
   3,4-Dihydroxybenzoate [extracellular space] <-> 3,4-Dihydroxybenzoate [periplasm]

3. 4-hydroxybenzaldehyde transport via diffusion (extracellular to periplasm)
   4-Hydroxybenzaldehyde [extracellular space] <-> 4-Hydroxybenzaldehyde [periplasm]

4. 4-Hydroxybenzoate transport (extracellular)
   4-Hydroxybenzoate [extracellular space] <-> 4-Hydroxybenzoate [periplasm]

5. N-acetylneuraminate transport via diffusion (extracellular to periplasm)
   N-Acetylneuraminate [extracellular space] <-> N-Acetylneuraminate [periplasm]

6. Benzaldehyde transport via diffusion (Extra-organism to periplasm)
   Benzaldehyde [periplasm] <-> Benzaldehyde [extracellular space]

7. Deoxyadenosine transport via diffusion (extracellular to periplasm)
   Deoxyadenosine [extracellular space] <-> Deoxyadenosine [periplasm]

8. Deoxycytidine transport via diffusion (extracellular to periplasm)
   Deoxycytidine [extracellular space] <-> Deoxycytidine [periplasm]

9. Ferrioxamine B fe transport via diffusion extracellular to periplasm
   Ferrioxamine-B-fe [extracellular space] <-> Ferrioxamine-B-fe [periplasm]

10. 4-hydroxyphenylacetate transport via diffusion (extracellular to periplasm)
   4-Hydroxyphenylacetate [extracellular space] <-> 4-Hydroxyphenylacetate [periplasm]
   Genes: WP_020663753.1

11. Protoheme transport irreversible out via diffusion (periplasm to extracellular)
   Protoheme [periplasm] -> Protoheme [extracellular space]

12. P Xylt1
   P-methyltoluene [extracellular space] <-> P-methyltoluene [periplasm]

13. Salmochelin S4 Fe III transport via ton system extracellular
   H+ [periplasm] + Salmochelin-S4-Fe-III [extracellular space] -> H+ [cytosol] + Salmochelin-S4-Fe-III [periplasm]

14. Uridine transport via diffusion (extracellular to periplasm)
   Uridine [extracellular space] <-> Uridine [periplasm]

15. Vanillate transport via diffusion  extracellular to periplasm
   Vanillate [extracellular space] <-> Vanillate [periplasm]